Organism: Triticum turgidum
Source: MapMan bin assignment (PLAZA 5.0)

Genes assigned to this bin (7):
TRITD4Bv1G035360, TRITD7Bv1G180980, TRITD7Av1G231620, TRITD4Av1G059180, TRITD4Bv1G113060, TRITD4Av1G172460, TRITD5Bv1G068720

MapMan bin: Coenzyme metabolism > iron-sulfur cluster assembly machinery > plastidial SUF system > transfer phase > scaffold protein (NFU1/2/3)
Identifier: 7.11.1.2.2
Parent bin: Coenzyme metabolism > iron-sulfur cluster assembly machinery > plastidial SUF system > transfer phase
